Glutathione metabolism - Rouxiella sp. WC2420
KEGG pathway rou00480
Organism: Rouxiella sp. WC2420 (Prokaryotes > Bacteria > Enterobacteria > Rouxiella)
Genes are placed on KEGG's reference pathway by orthology. The organism may not use every step.
Only part of this genome's gene assignments is listed here.
Class: Metabolism > Metabolism of other amino acids

[Glutathione biosynthesis, glutamate => glutathione (module M00118, complete in this genome)]
Step 1: L-Glutamate => gamma-L-Glutamyl-L-cysteine. ATP + L-Glutamate + L-Cysteine <=> ADP + Orthophosphate + gamma-L-Glutamyl-L-cysteine (R00894, EC 6.3.2.2). Catalysed by glutamate---cysteine ligase: gshA (AB3G37_20500).
Step 2: gamma-L-Glutamyl-L-cysteine => Glutathione. ATP + gamma-L-Glutamyl-L-cysteine + Glycine <=> ADP + Orthophosphate + Glutathione (R00497, EC 6.3.2.3). Catalysed by glutathione synthase: gshB (AB3G37_03700).

[Further reactions]
  NADPH + Glutathione disulfide => NADP+ + Glutathione. 2 Glutathione + NADP+ <=> Glutathione disulfide + NADPH + H+ (R00115, EC 1.8.1.7). Catalysed by glutathione reductase (NADPH): gorA (AB3G37_01025).
  Cys-Gly => Glycine + L-Cysteine. Cys-Gly + H2O <=> L-Cysteine + Glycine (R00899, EC 3.4.11.1, 3.4.11.2, 3.4.11.23, 3.4.13.-). Catalysed by leucyl aminopeptidase: pepA (AB3G37_21740); aminopeptidase N: pepN (AB3G37_17385); dipeptidase D: pepD (AB3G37_05180); PepB aminopeptidase: pepB (AB3G37_05615).
  R-S-Cysteinylglycine => S-Substituted L-cysteine + Glycine. R-S-Cysteinylglycine + H2O <=> S-Substituted L-cysteine + Glycine (R04951, EC 3.4.11.1, 3.4.11.2, 3.4.11.23, 3.4.13.-). Catalysed by leucyl aminopeptidase: pepA; aminopeptidase N: pepN; dipeptidase D: pepD; PepB aminopeptidase: pepB.
  NADP+ => NADPH. Isocitrate + NADP+ <=> 2-Oxoglutarate + CO2 + NADPH + H+ (R00267, EC 1.1.1.42). Catalysed by isocitrate dehydrogenase: icd (AB3G37_16575).
  NADP+ => NADPH. 6-Phospho-D-gluconate + NADP+ <=> D-Ribulose 5-phosphate + CO2 + NADPH + H+ (R01528, EC 1.1.1.44). Catalysed by 6-phosphogluconate dehydrogenase: gndA (AB3G37_10310).
  NADP+ => NADPH. beta-D-Glucose 6-phosphate + NADP+ <=> D-Glucono-1,5-lactone 6-phosphate + NADPH + H+ (R02736, EC 1.1.1.363, 1.1.1.49). Catalysed by glucose-6-phosphate 1-dehydrogenase: zwf (AB3G37_13715).
  L-Ornithine => Putrescine. L-Ornithine <=> Putrescine + CO2 (R00670, EC 4.1.1.17). Catalysed by ornithine decarboxylase: speF (AB3G37_03615).

[Modules complete in this genome]
  Glutathione biosynthesis, glutamate => glutathione (M00118)
